Pathway: Styrene degradation - Cyclobacterium xiamenense
KEGG pathway cxi00643
Organism: Cyclobacterium xiamenense (Prokaryotes > Bacteria > Bacteroidota > Cyclobacterium)
Projected from a reference pathway through KEGG orthologs, so not all of it need apply to this organism.
Only part of this genome's gene assignments is listed here.
Class: Metabolism > Xenobiotics biodegradation and metabolism

Reactions
- Acrylamide => Acrylic acid. Acrylic acid + Ammonia <=> Acrylamide + H2O (R05551, EC 3.5.1.4). Catalysed by amidase: ABWH99_00790.
- 2-Phenylacetamide => Phenylacetic acid. 2-Phenylacetamide + H2O <=> Phenylacetic acid + Ammonia (R02540, EC 3.5.1.4). Catalysed by amidase: ABWH99_00790.
